Ribosome - Priestia koreensis
KEGG pathway pks03010
Organism: Priestia koreensis (Prokaryotes > Bacteria > Bacilli > Priestia)
Genes are placed on KEGG's reference pathway by orthology. The organism may not use every step.
Class: Genetic Information Processing > Translation

## Genes
* IE339_00035: 16S ribosomal RNA [K01977]
* IE339_00140: 16S ribosomal RNA [K01977]
* IE339_00210: 16S ribosomal RNA [K01977]
* IE339_00505: 16S ribosomal RNA [K01977]
* IE339_00520: 16S ribosomal RNA [K01977]
* IE339_00915: 16S ribosomal RNA [K01977]
* IE339_01295: 16S ribosomal RNA [K01977]
* IE339_01425: 16S ribosomal RNA [K01977]
* IE339_01440: 16S ribosomal RNA [K01977]
* IE339_01455: 16S ribosomal RNA [K01977]
* IE339_02695: 16S ribosomal RNA [K01977]
* IE339_21220: 16S ribosomal RNA [K01977]
* IE339_00050: 23S ribosomal RNA [K01980]
* IE339_00155: 23S ribosomal RNA [K01980]
* IE339_00215: 23S ribosomal RNA [K01980]
* IE339_00510: 23S ribosomal RNA [K01980]
* IE339_00525: 23S ribosomal RNA [K01980]
* IE339_00920: 23S ribosomal RNA [K01980]
* IE339_01300: 23S ribosomal RNA [K01980]
* IE339_01430: 23S ribosomal RNA [K01980]
* IE339_01445: 23S ribosomal RNA [K01980]
* IE339_01460: 23S ribosomal RNA [K01980]
* IE339_02700: 23S ribosomal RNA [K01980]
* IE339_21215: 23S ribosomal RNA [K01980]
* rrf (IE339_00055): 5S ribosomal RNA [K01985]
* rrf (IE339_00160): 5S ribosomal RNA [K01985]
* rrf (IE339_00220): 5S ribosomal RNA [K01985]
* rrf (IE339_00515): 5S ribosomal RNA [K01985]
* rrf (IE339_00530): 5S ribosomal RNA [K01985]
* rrf (IE339_00925): 5S ribosomal RNA [K01985]
* rrf (IE339_01305): 5S ribosomal RNA [K01985]
* rrf (IE339_01435): 5S ribosomal RNA [K01985]
* rrf (IE339_01450): 5S ribosomal RNA [K01985]
* rrf (IE339_01465): 5S ribosomal RNA [K01985]
* rrf (IE339_02705): 5S ribosomal RNA [K01985]
* rrf (IE339_21210): 5S ribosomal RNA [K01985]
* rpsA (IE339_17990): 30S ribosomal protein S1 [K02945]
* rpsB (IE339_17055): 30S ribosomal protein S2 [K02967]
* rpsC (IE339_00725): 30S ribosomal protein S3 [K02982]
* rpsD (IE339_20625): 30S ribosomal protein S4 [K02986]
* rpsE (IE339_00780): 30S ribosomal protein S5 [K02988]
* IE339_23565: 30S ribosomal protein S6 [K02990]
* rpsG (IE339_00675): 30S ribosomal protein S7 [K02992]
* rpsH (IE339_00765): 30S ribosomal protein S8 [K02994]
* rpsI (IE339_00865): 30S ribosomal protein S9 [K02996]
* rpsJ (IE339_00690): 30S ribosomal protein S10 [K02946]
* rpsK (IE339_00825): 30S ribosomal protein S11 [K02948]
* rpsL (IE339_00670): 30S ribosomal protein S12 [K02950]
* rpsM (IE339_00820): 30S ribosomal protein S13 [K02952]
* IE339_00760: type Z 30S ribosomal protein S14 [K02954]
* rpsN (IE339_08880): 30S ribosomal protein S14 [K02954]
* rpsO (IE339_16960): 30S ribosomal protein S15 [K02956]
* rpsP (IE339_17320): 30S ribosomal protein S16 [K02959]
* rpsQ (IE339_00740): 30S ribosomal protein S17 [K02961]
* rpsR (IE339_23555): 30S ribosomal protein S18 [K02963]
* rpsS (IE339_00715): 30S ribosomal protein S19 [K02965]
* rpsT (IE339_19270): 30S ribosomal protein S20 [K02968]
* IE339_19205: 30S ribosomal protein S21 [K02970]
* rplA (IE339_00635): 50S ribosomal protein L1 [K02863]
* rplB (IE339_00710): 50S ribosomal protein L2 [K02886]
* rplC (IE339_00695): 50S ribosomal protein L3 [K02906]
* rplD (IE339_00700): 50S ribosomal protein L4 [K02926]
* rplE (IE339_00755): 50S ribosomal protein L5 [K02931]
* rplF (IE339_00770): 50S ribosomal protein L6 [K02933]
* IE339_00665: 50S ribosomal protein L7ae-like protein [K07590]
* rplI (IE339_23540): 50S ribosomal protein L9 [K02939]
* IE339_00640: 50S ribosomal protein L10 [K02864]
* rplK (IE339_00630): 50S ribosomal protein L11 [K02867]
* rplL (IE339_00645): 50S ribosomal protein L7/L12 [K02935]
* rplM (IE339_00860): 50S ribosomal protein L13 [K02871]
* rplN (IE339_00745): 50S ribosomal protein L14 [K02874]
* rplO (IE339_00790): 50S ribosomal protein L15 [K02876]
* rplP (IE339_00730): 50S ribosomal protein L16 [K02878]
* rplQ (IE339_00835): 50S ribosomal protein L17 [K02879]
* rplR (IE339_00775): 50S ribosomal protein L18 [K02881]
* rplS (IE339_17295): 50S ribosomal protein L19 [K02884]
* rplT (IE339_20300): 50S ribosomal protein L20 [K02887]
* rplU (IE339_19710): 50S ribosomal protein L21 [K02888]
* rplV (IE339_00720): 50S ribosomal protein L22 [K02890]
* rplW (IE339_00705): 50S ribosomal protein L23 [K02892]
* rplX (IE339_00750): 50S ribosomal protein L24 [K02895]
* IE339_00350: 50S ribosomal protein L25/general stress protein Ctc [K02897]
* rpmA (IE339_19700): 50S ribosomal protein L27 [K02899]
* IE339_17405: 50S ribosomal protein L28 [K02902]
* rpmC (IE339_00735): 50S ribosomal protein L29 [K02904]
* rpmD (IE339_00785): 50S ribosomal protein L30 [K02907]
* IE339_21005: type B 50S ribosomal protein L31 [K02909]
* rpmE (IE339_22845): 50S ribosomal protein L31 [K02909]
* rpmF (IE339_17740): 50S ribosomal protein L32 [K02911]
* rpmG (IE339_00615): 50S ribosomal protein L33 [K02913]
* rpmG (IE339_18895): 50S ribosomal protein L33 [K02913]
* rpmH (IE339_23635): 50S ribosomal protein L34 [K02914]
* rpmI (IE339_20305): 50S ribosomal protein L35 [K02916]
* rpmJ (IE339_00815): 50S ribosomal protein L36 [K02919]
